MapMan bin: Protein biosynthesis > organelle machinery > mitochondrial ribosome > large ribosomal subunit proteome > component mtRPL4
Species: Davidia involucrata
Database: MapMan bin assignment (PLAZA 5.0)
Identifier: 17.7.1.1.5
Parent bin: Protein biosynthesis > organelle machinery > mitochondrial ribosome > large ribosomal subunit proteome

Genes assigned to this bin (1):
- Dinv12378
